Pathway: Ribosome - Mucilaginibacter sp. cycad4
KEGG pathway muy03010
Organism: Mucilaginibacter sp. cycad4 (Prokaryotes > Bacteria > Bacteroidota > Mucilaginibacter)
Derived from the reference map by orthology, which does not show that the pathway is active here.
Class: Genetic Information Processing > Translation

[Genes]
rpsA (SNE26_01915): (GenBank) 30S ribosomal protein S1 [K02945]
rpsB (SNE26_28325): (GenBank) 30S ribosomal protein S2 [K02967]
rpsC (SNE26_28710): (GenBank) 30S ribosomal protein S3 [K02982]
rpsD (SNE26_28810): (GenBank) 30S ribosomal protein S4 [K02986]
rpsE (SNE26_28765): (GenBank) 30S ribosomal protein S5 [K02988]
rpsF (SNE26_16730): (GenBank) 30S ribosomal protein S6 [K02990]
rpsG (SNE26_19365): (GenBank) 30S ribosomal protein S7 [K02992]
rpsH (SNE26_28750): (GenBank) 30S ribosomal protein S8 [K02994]
rpsI (SNE26_28320): (GenBank) 30S ribosomal protein S9 [K02996]
rpsJ (SNE26_19375): (GenBank) 30S ribosomal protein S10 [K02946]
rpsK (SNE26_28805): (GenBank) 30S ribosomal protein S11 [K02948]
rpsL (SNE26_19360): (GenBank) 30S ribosomal protein S12 [K02950]
rpsM (SNE26_28800): (GenBank) 30S ribosomal protein S13 [K02952]
rpsN (SNE26_28745): (GenBank) 30S ribosomal protein S14 [K02954]
rpsO (SNE26_12350): (GenBank) 30S ribosomal protein S15 [K02956]
SNE26_25275: 30S ribosomal protein S16 [K02959]
rpsQ (SNE26_28725): (GenBank) 30S ribosomal protein S17 [K02961]
rpsR (SNE26_16735): (GenBank) 30S ribosomal protein S18 [K02963]
rpsS (SNE26_28700): (GenBank) 30S ribosomal protein S19 [K02965]
rpsT (SNE26_27960): (GenBank) 30S ribosomal protein S20 [K02968]
rpsU (SNE26_00285): (GenBank) 30S ribosomal protein S21 [K02970]
rplA (SNE26_00345): (GenBank) 50S ribosomal protein L1 [K02863]
rplB (SNE26_28695): (GenBank) 50S ribosomal protein L2 [K02886]
rplC (SNE26_28680): (GenBank) 50S ribosomal protein L3 [K02906]
rplD (SNE26_28685): (GenBank) 50S ribosomal protein L4 [K02926]
rplE (SNE26_28740): (GenBank) 50S ribosomal protein L5 [K02931]
rplF (SNE26_28755): (GenBank) 50S ribosomal protein L6 [K02933]
rplL (SNE26_00355): (GenBank) 50S ribosomal protein L7/L12 [K02935]
rplI (SNE26_16740): (GenBank) 50S ribosomal protein L9 [K02939]
rplJ (SNE26_00350): (GenBank) 50S ribosomal protein L10 [K02864]
rplK (SNE26_00340): (GenBank) 50S ribosomal protein L11 [K02867]
rplM (SNE26_28315): (GenBank) 50S ribosomal protein L13 [K02871]
rplN (SNE26_28730): (GenBank) 50S ribosomal protein L14 [K02874]
rplO (SNE26_28775): (GenBank) 50S ribosomal protein L15 [K02876]
rplP (SNE26_28715): (GenBank) 50S ribosomal protein L16 [K02878]
rplQ (SNE26_28820): (GenBank) 50S ribosomal protein L17 [K02879]
rplR (SNE26_28760): (GenBank) 50S ribosomal protein L18 [K02881]
rplS (SNE26_25205): (GenBank) 50S ribosomal protein L19 [K02884]
rplT (SNE26_08710): (GenBank) 50S ribosomal protein L20 [K02887]
rplU (SNE26_11645): (GenBank) 50S ribosomal protein L21 [K02888]
rplV (SNE26_28705): (GenBank) 50S ribosomal protein L22 [K02890]
rplW (SNE26_28690): (GenBank) 50S ribosomal protein L23 [K02892]
rplX (SNE26_28735): (GenBank) 50S ribosomal protein L24 [K02895]
SNE26_18580: 50S ribosomal protein L25/general stress protein Ctc [K02897]
rpmA (SNE26_11640): (GenBank) 50S ribosomal protein L27 [K02899]
rpmB (SNE26_24730): (GenBank) 50S ribosomal protein L28 [K02902]
rpmC (SNE26_28720): (GenBank) 50S ribosomal protein L29 [K02904]
rpmD (SNE26_28770): (GenBank) 50S ribosomal protein L30 [K02907]
SNE26_12215: type
rpmF (SNE26_20865): (GenBank) 50S ribosomal protein L32 [K02911]
rpmG (SNE26_24735): (GenBank) 50S ribosomal protein L33 [K02913]
rpmH (SNE26_06060): (GenBank) 50S ribosomal protein L34 [K02914]
rpmI (SNE26_08705): (GenBank) 50S ribosomal protein L35 [K02916]
ykgO (SNE26_28795): (GenBank) type [K02919]
SNE26_21400: 16S ribosomal RNA [K01977]
SNE26_27085: 16S ribosomal RNA [K01977]
SNE26_27820: 16S ribosomal RNA [K01977]
SNE26_21385: 23S ribosomal RNA [K01980]
SNE26_27100: 23S ribosomal RNA [K01980]
SNE26_27835: 23S ribosomal RNA [K01980]
rrf (SNE26_21380): (GenBank) 5S ribosomal RNA [K01985]
rrf (SNE26_27105): (GenBank) 5S ribosomal RNA [K01985]
rrf (SNE26_27840): (GenBank) 5S ribosomal RNA [K01985]
